NAD(+) biosynthesis in Acidithiobacillus thiooxidans ATCC 19377

Class: Cofactor biosynthesis. Proteins placed by automatic annotation (unreviewed entries).

Sub-pathway: iminoaspartate from L-aspartate (oxidase route)
Step 1 of 1: L-aspartate oxidase (EC 1.4.3.16). Genes: nadB1 (GCD22_01035, A0A5P9XNU4)
  L-aspartate + O2 = iminosuccinate + H2O2 [RHEA:25876]

Sub-pathway: quinolinate from iminoaspartate
Step 1 of 1: quinolinate synthase (EC 2.5.1.72). Genes: nadA (GCD22_03749, A0A5P9XUP6)
  iminosuccinate + dihydroxyacetone phosphate = quinolinate + phosphate + 2 H2O + H(+) [RHEA:25888]

Sub-pathway: nicotinate D-ribonucleotide from quinolinate
Step 1 of 1: nicotinate-nucleotide diphosphorylase (carboxylating) (EC 2.4.2.19). Genes: nadC (GCD22_02230, A0A5P9XTC9)
  nicotinate beta-D-ribonucleotide + CO2 + diphosphate = quinolinate + 5-phospho-alpha-D-ribose 1-diphosphate + 2 H(+) [RHEA:12733]

Sub-pathway: deamido-NAD(+) from nicotinate D-ribonucleotide
Step 1 of 1: nicotinate-nucleotide adenylyltransferase (EC 2.7.7.18). Genes: nadD (GCD22_03796, A0A5P9XW86)
  nicotinate beta-D-ribonucleotide + ATP + H(+) = deamido-NAD(+) + diphosphate [RHEA:22860]

Sub-pathway: NAD(+) from deamido-NAD(+) (L-Gln route)
Step 1 of 1: NAD(+) synthase (glutamine-hydrolyzing) (EC 6.3.5.1). Genes: nadE (GCD22_00520, A0A5P9XM22)
  deamido-NAD(+) + L-glutamine + ATP + H2O = L-glutamate + AMP + diphosphate + NAD(+) + H(+) [RHEA:24384]
